EMBL GEMs Corynebacterium callunae DSM 20147: Glycolysis / Gluconeogenesis
Organism: Corynebacterium callunae DSM 20147
21 reactions and 31 genes.
The model file names no subsystems; reactions are grouped by the subsystem or pathway that their identifiers have in BiGG, VMH, KEGG or MetaCyc, so a group may be only a fragment of its pathway.

- Ethanol + NADP+ <-> Acetaldehyde + H+ + NADPH in the cytosol. Alcohol dehydrogenase (ethanol, NADP) (EC 1.1.1.1, 1.1.1.184, 1.1.1.2), encoded by WP_015650331.1 or WP_029703714.1.
- D-Glycerate 2-phosphate <-> H2O + Phosphoenolpyruvate in the cytosol. Enolase (EC 4.2.1.11), encoded by WP_015650797.1.
- ADP + H+ + Phosphoenolpyruvate -> ATP + Pyruvate in the cytosol. Pyruvate kinase (EC 2.7.1.40), encoded by WP_015651625.1 or WP_015652304.1.
- L-Lactate + NAD+ <-> H+ + NADH + Pyruvate in the cytosol. L-lactate dehydrogenase (EC 1.1.1.27), encoded by WP_015652305.1.
- CoA + NAD+ + Pyruvate -> Acetyl-CoA + CO2 + NADH in the cytosol. Pyruvate dehydrogenase (EC 2.3.1.12), encoded by WP_015650230.1 and WP_015651729.1 and WP_015651760.1.
- D-Fructose 1,6-bisphosphate <-> Dihydroxyacetone phosphate + Glyceraldehyde 3-phosphate in the cytosol. Fructose-bisphosphate aldolase (EC 4.1.2.13), encoded by WP_015652189.1.
- Dihydroxyacetone phosphate <-> Glyceraldehyde 3-phosphate in the cytosol. Triose-phosphate isomerase (EC 5.3.1.1), encoded by WP_015651373.1.
- Glyceraldehyde 3-phosphate + NAD+ + Phosphate <-> 3-Phospho-D-glyceroyl phosphate + H+ + NADH in the cytosol. Glyceraldehyde-3-phosphate dehydrogenase (EC 1.2.1.59), encoded by WP_015650773.1 or WP_015651375.1.
- 3-Phospho-D-glycerate + ATP <-> 3-Phospho-D-glyceroyl phosphate + ADP in the cytosol. Phosphoglycerate kinase (EC 2.7.2.3), encoded by WP_015651374.1.
- D-Fructose 1,6-bisphosphate + H2O -> D-Fructose 6-phosphate + Phosphate in the cytosol. Fructose-bisphosphatase (EC 3.1.3.11), encoded by WP_015650606.1 or WP_015650831.1.
- D-Glucose 6-phosphate <-> D-Fructose 6-phosphate in the cytosol. Glucose-6-phosphate isomerase (EC 5.3.1.9), encoded by WP_015650701.1.
- GTP + Oxaloacetate -> CO2 + GDP + Phosphoenolpyruvate in the cytosol. PEPCK re (EC 4.1.1.32), encoded by WP_015652255.1.
- D-Glycerate 2-phosphate <-> 3-Phospho-D-glycerate in the cytosol. Phosphoglycerate mutase (EC 5.4.2.12), encoded by WP_015650259.1 or WP_015650285.1 or WP_015651046.1 or WP_015651753.1.
- D-Glucose 6-phosphate + H2O -> D-Glucose + Phosphate in the cytosol. Glucose-6-phosphate phosphatase (EC 3.1.3.9), encoded by WP_015650747.1 or WP_015652051.1 or WP_015652284.1.
- ATP + D-Glucose -> ADP + D-Glucose 6-phosphate + H+ in the cytosol. Hexokinase (D-glucose:ATP) (EC 2.7.1.2), encoded by WP_015651711.1.
- Glycogen -> Branching glycogen in the cytosol. 1,4-alpha-glucan branching enzyme (glycogen -> bglycogen) (EC 2.4.1.18), encoded by WP_015651012.1.
- Branching glycogen + Phosphate -> D-Glucose 1-phosphate in the cytosol. Glycogen phosphorylase (EC 2.4.1.1), encoded by WP_015651087.1.
- ATP + D-Glucose 1-phosphate + H+ -> ADPglucose + Diphosphate in the cytosol. Glucose-1-phosphate adenylyltransferase (EC 2.7.7.27), encoded by WP_015650933.1.
- ADPglucose -> ADP + Glycogen + H+ in the cytosol. Glycogen synthase (ADPGlc) (EC 2.4.1.21), no gene assigned.
- Glycogen + Phosphate -> D-Glucose 1-phosphate in the cytosol. Glycogen phosphorylase, encoded by WP_015651012.1 or WP_015651087.1 or WP_015651623.1.
- Branching glycogen -> Glycogen in the cytosol. Glycogen debranching enzyme (bglycogen -> glycogen) (EC 2.4.1.18), encoded by WP_029703272.1.

Genes: WP_015650331.1, WP_029703714.1, WP_015650797.1, WP_015652189.1, WP_015650606.1, WP_015650831.1, WP_015650747.1, WP_015652051.1, WP_015652284.1, WP_015650773.1, WP_015651375.1, WP_015651012.1, WP_015651087.1, WP_015651623.1, WP_029703272.1, WP_015650933.1, WP_015651711.1, WP_015652305.1, WP_015650230.1, WP_015651729.1, WP_015651760.1, WP_015652255.1, WP_015650701.1, WP_015651374.1, WP_015650259.1, WP_015650285.1, WP_015651046.1, WP_015651753.1, WP_015651625.1, WP_015652304.1, WP_015651373.1